Peptidoglycan biosynthesis in Ligilactobacillus aviarius

Class: Cell wall biogenesis. Proteins placed by automatic annotation (unreviewed entries).

Member: D-alanine--D-alanine ligase (EC 6.3.2.4). Genes: ddl (LAV01_13900, A0A510WTS0)
  2 D-alanine + ATP = D-alanyl-D-alanine + ADP + phosphate + H(+) [RHEA:11224]
Member: UDP-N-acetylmuramate dehydrogenase (EC 1.3.1.98). Genes: murB (LAV01_08500, A0A510WS13)
  UDP-N-acetyl-alpha-D-muramate + NADP(+) = UDP-N-acetyl-3-O-(1-carboxyvinyl)-alpha-D-glucosamine + NADPH + H(+) [RHEA:12248]
Member: glutamate racemase (EC 5.1.1.3). Genes: murI (LAV01_06840, A0A510WRI8)
  L-glutamate = D-glutamate [RHEA:12813]
Member: UDP-N-acetylmuramoyl-L-alanine--D-glutamate ligase (EC 6.3.2.9). Genes: murD (LAV01_07700, A0A510WRT6)
  UDP-N-acetyl-alpha-D-muramoyl-L-alanine + D-glutamate + ATP = UDP-N-acetyl-alpha-D-muramoyl-L-alanyl-D-glutamate + ADP + phosphate + H(+) [RHEA:16429]
Member: UDP-N-acetylglucosamine 1-carboxyvinyltransferase (EC 2.5.1.7). Genes: murA (LAV01_10590, A0A510WUI0), murA (LAV01_08820, A0A510X044)
  phosphoenolpyruvate + UDP-N-acetyl-alpha-D-glucosamine = UDP-N-acetyl-3-O-(1-carboxyvinyl)-alpha-D-glucosamine + phosphate [RHEA:18681]
Member: phospho-N-acetylmuramoyl-pentapeptide-transferase (EC 2.7.8.13). Genes: mraY (LAV01_07690, A0A510WTP3)
  UDP-N-acetyl-alpha-D-muramoyl-L-alanyl-gamma-D-glutamyl-L-lysyl-D-alanyl-D-alanine + di-trans,octa-cis-undecaprenyl phosphate = Mur2Ac(oyl-L-Ala-gamma-D-Glu-L-Lys-D-Ala-D-Ala)-di-trans,octa-cis-undecaprenyl diphosphate + UMP [RHEA:21920]
Member: undecaprenyldiphospho-muramoylpentapeptide beta-N-acetylglucosaminyltransferase (EC 2.4.1.227). Genes: murG (LAV01_07710, A0A510WRU2)
  Mur2Ac(oyl-L-Ala-gamma-D-Glu-L-Lys-D-Ala-D-Ala)-di-trans,octa-cis-undecaprenyl diphosphate + UDP-N-acetyl-alpha-D-glucosamine = beta-D-GlcNAc-(1->4)-Mur2Ac(oyl-L-Ala-gamma-D-Glu-L-Lys-D-Ala-D-Ala)-di-trans,octa-cis-undecaprenyl diphosphate + UDP + H(+) [RHEA:23192]
Member: UDP-N-acetylmuramate--L-alanine ligase (EC 6.3.2.8). Genes: murC (LAV01_00370, A0A510WT85)
  UDP-N-acetyl-alpha-D-muramate + L-alanine + ATP = UDP-N-acetyl-alpha-D-muramoyl-L-alanine + ADP + phosphate + H(+) [RHEA:23372]
Member: UDP-N-acetylmuramoyl-tripeptide--D-alanyl-D-alanine ligase (EC 6.3.2.10). Genes: murF (LAV01_10500, A0A510WSL8)
  D-alanyl-D-alanine + UDP-N-acetyl-alpha-D-muramoyl-L-alanyl-gamma-D-glutamyl-meso-2,6-diaminopimelate + ATP = UDP-N-acetyl-alpha-D-muramoyl-L-alanyl-gamma-D-glutamyl-meso-2,6-diaminopimeloyl-D-alanyl-D-alanine + ADP + phosphate + H(+) [RHEA:28374]
  UDP-N-acetyl-alpha-D-muramoyl-L-alanyl-gamma-D-glutamyl-L-lysine + D-alanyl-D-alanine + ATP = UDP-N-acetyl-alpha-D-muramoyl-L-alanyl-gamma-D-glutamyl-L-lysyl-D-alanyl-D-alanine + ADP + phosphate + H(+) [RHEA:16085]
Member: lipid II isoglutaminyl synthase (glutamine-hydrolyzing) (EC 6.3.5.13); glutaminase (EC 3.5.1.2). Genes: gatD (LAV01_08650, A0A510WS30)
  beta-D-GlcNAc-(1->4)-Mur2Ac(oyl-L-Ala-gamma-D-Glu-L-Lys-D-Ala-D-Ala)-di-trans,octa-cis-undecaprenyl diphosphate + L-glutamine + ATP + H2O = beta-D-GlcNAc-(1->4)-Mur2Ac(oyl-L-Ala-D-isoglutaminyl-L-Lys-D-Ala-D-Ala)-di-trans,octa-cis-undecaprenyl diphosphate + L-glutamate + ADP + phosphate + H(+) [RHEA:57928]
  L-glutamine + H2O = L-glutamate + NH4(+) [RHEA:15889]
Member: lipid II isoglutaminyl synthase (glutamine-hydrolyzing) (EC 6.3.5.13). Genes: murE (LAV01_08660, A0A510WS37)
  beta-D-GlcNAc-(1->4)-Mur2Ac(oyl-L-Ala-gamma-D-Glu-L-Lys-D-Ala-D-Ala)-di-trans,octa-cis-undecaprenyl diphosphate + L-glutamine + ATP + H2O = beta-D-GlcNAc-(1->4)-Mur2Ac(oyl-L-Ala-D-isoglutaminyl-L-Lys-D-Ala-D-Ala)-di-trans,octa-cis-undecaprenyl diphosphate + L-glutamate + ADP + phosphate + H(+) [RHEA:57928]
  beta-D-GlcNAc-(1->4)-Mur2Ac(oyl-L-Ala-gamma-D-O-P-Glu-L-Lys-D-Ala-D-Ala)-di-trans,octa-cis-undecaprenyl diphosphate + NH4(+) = beta-D-GlcNAc-(1->4)-Mur2Ac(oyl-L-Ala-D-isoglutaminyl-L-Lys-D-Ala-D-Ala)-di-trans,octa-cis-undecaprenyl diphosphate + phosphate + H(+) [RHEA:57932]
  beta-D-GlcNAc-(1->4)-Mur2Ac(oyl-L-Ala-gamma-D-Glu-L-Lys-D-Ala-D-Ala)-di-trans,octa-cis-undecaprenyl diphosphate + ATP = beta-D-GlcNAc-(1->4)-Mur2Ac(oyl-L-Ala-gamma-D-O-P-Glu-L-Lys-D-Ala-D-Ala)-di-trans,octa-cis-undecaprenyl diphosphate + ADP [RHEA:59488]
Other members. Genes: murE (LAV01_07610, A0A510WRT1), LAV01_09460 (A0A510WSA9), LAV01_12350 (A0A510WT60), LAV01_12610 (A0A510WT81), vanY (LAV01_14330, A0A510WVE2)
